Betaine biosynthesis via choline pathway in Aliigemmobacter aestuarii

Class: Amine and polyamine biosynthesis. Proteins placed by automatic annotation (unreviewed entries).

Sub-pathway: betaine aldehyde from choline (cytochrome c reductase route)
Step 1 of 1: choline dehydrogenase (EC 1.1.99.1). Genes: betA (E7811_13845, A0A4S3MKT1)
  choline + A = betaine aldehyde + AH2 [RHEA:17433]

Sub-pathway: betaine from betaine aldehyde
Step 1 of 1: betaine-aldehyde dehydrogenase (EC 1.2.1.8). Genes: betB (E7811_13835, A0A4V3V043)
  betaine aldehyde + NAD(+) + H2O = glycine betaine + NADH + 2 H(+) [RHEA:15305]

Not placed at a step:
Other members. Genes: betI (E7811_13830, A0A4S3MMR6)
